Glyoxylate cycle in Meridianimarinicoccus roseus

Class: Carbohydrate metabolism. Proteins placed by automatic annotation (unreviewed entries).

Sub-pathway: (S)-malate from isocitrate
Step 2 of 2: malate synthase (EC 2.3.3.9). Genes: glcB (DKT77_00480, A0A2V2LQI0)
  glyoxylate + acetyl-CoA + H2O = (S)-malate + CoA + H(+) [RHEA:18181]
